2-deoxy-D-ribose 1-phosphate degradation in Granulicatella balaenopterae

Class: Carbohydrate degradation. Proteins placed by automatic annotation (unreviewed entries).

Sub-pathway: D-glyceraldehyde 3-phosphate and acetaldehyde from 2-deoxy-alpha-D-ribose 1-phosphate
Step 2 of 2: deoxyribose-phosphate aldolase (EC 4.1.2.4). Genes: deoC (SAMN05421767_11134, A0A1H9K1A4)
  2-deoxy-D-ribose 5-phosphate = D-glyceraldehyde 3-phosphate + acetaldehyde [RHEA:12821]
